Acetyl-CoA biosynthesis in Gluconacetobacter tumulicola

Class: Metabolic intermediate biosynthesis. Proteins placed by automatic annotation (unreviewed entries).

Sub-pathway: acetyl-CoA from acetate
Step 1 of 2: acetate kinase (EC 2.7.2.1). Genes: ackA (HLH29_18135, A0A7W4PA05)
  acetate + ATP = acetyl phosphate + ADP [RHEA:11352]
